# Porphyrin metabolism - Gulosibacter sediminis
KEGG pathway gsd00860
Organism: Gulosibacter sediminis (Prokaryotes > Bacteria > Actinomycetota > Gulosibacter)
Projected from a reference pathway through KEGG orthologs, so not all of it need apply to this organism.
Class: Metabolism > Metabolism of cofactors and vitamins

## Heme biosynthesis, plants and bacteria, glutamate => heme (module M00121, partly present)
(1) L-Glutamate => L-Glutamyl-tRNA(Glu). tRNA(Glu) + L-Glutamate + ATP <=> L-Glutamyl-tRNA(Glu) + Diphosphate + AMP (R05578, EC 6.1.1.17). Catalysed by glutamyl-tRNA synthetase: gltX (M3M28_02145).
(2) L-Glutamyl-tRNA(Glu) => (S)-4-Amino-5-oxopentanoate. L-Glutamyl-tRNA(Glu) + NADPH + H+ <=> (S)-4-Amino-5-oxopentanoate + tRNA(Glu) + NADP+ (R04109, EC 1.2.1.70). Catalysed by glutamyl-tRNA reductase: M3M28_12645.
(3) (S)-4-Amino-5-oxopentanoate => 5-Aminolevulinate. 5-Aminolevulinate <=> (S)-4-Amino-5-oxopentanoate (R02272, EC 5.4.3.8). Catalysed by glutamate-1-semialdehyde 2,1-aminomutase: M3M28_10340, M3M28_12685, M3M28_00880.
(4) 5-Aminolevulinate => Porphobilinogen. 2 5-Aminolevulinate <=> Porphobilinogen + 2 H2O (R00036, EC 4.2.1.24). Catalysed by porphobilinogen synthase: hemB (M3M28_12680).
(5) Porphobilinogen => Hydroxymethylbilane. 4 Porphobilinogen + H2O <=> Hydroxymethylbilane + 4 Ammonia (R00084, EC 2.5.1.61). Catalysed by hydroxymethylbilane synthase: hemC (M3M28_12670).
(6) Hydroxymethylbilane => Uroporphyrinogen III. Hydroxymethylbilane <=> Uroporphyrinogen III + H2O (R03165, EC 4.2.1.75). Catalysed by uroporphyrinogen III methyltransferase / synthase: M3M28_11645.
(7) Uroporphyrinogen III => Coproporphyrinogen III. Uroporphyrinogen III <=> Coproporphyrinogen III + 4 CO2 (R03197, EC 4.1.1.37). Catalysed by uroporphyrinogen decarboxylase: hemE (M3M28_12650).
(8) Coproporphyrinogen III => Protoporphyrinogen IX. Reaction R03220 or R06895. No gene is listed for this step.
(9) Protoporphyrinogen IX => Protoporphyrin. Reaction R03222 or R09489 or R12605. No gene is listed for this step.
(10) Protoporphyrin => Heme. Protoporphyrin + Fe2+ <=> Heme + 2 H+ (R00310, EC 4.98.1.1). Catalysed by protoporphyrin/coproporphyrin ferrochelatase: M3M28_12665.

## Further reactions
  Uroporphyrinogen III => Precorrin 2. 2 S-Adenosyl-L-methionine + Uroporphyrinogen III <=> 2 S-Adenosyl-L-homocysteine + Precorrin 2 (R03194, EC 2.1.1.107). Catalysed by uroporphyrinogen III methyltransferase / synthase: M3M28_11645.
  Coproporphyrin III => Fe-coproporphyrin III. Fe-coproporphyrin III + 2 H+ <=> Coproporphyrin III + Fe2+ (R11329, EC 4.99.1.9). Catalysed by protoporphyrin/coproporphyrin ferrochelatase: M3M28_12665.
  Uroporphyrinogen I => Coproporphyrinogen I. Uroporphyrinogen I <=> Coproporphyrinogen I + 4 CO2 (R04972, EC 4.1.1.37). Catalysed by uroporphyrinogen decarboxylase: hemE.
  Heme => Heme O. Heme + H2O + trans,trans-Farnesyl diphosphate <=> Heme O + Diphosphate (R07411, EC 2.5.1.141). Catalysed by heme o synthase: M3M28_06515.
  Heme O => Heme A. Heme O + H2O + 2 Acceptor <=> Heme A + 2 Reduced acceptor (R07412, EC 1.17.99.9). Catalysed by heme a synthase: M3M28_06510.
